Organism: Moraxella macacae 0408225. Proteins placed by automatic annotation (unreviewed entries).

Sub-pathway: CMP-3-deoxy-D-manno-octulosonate from 3-deoxy-D-manno-octulosonate and CTP
Step 1 of 1: 3-deoxy-manno-octulosonate cytidylyltransferase (EC 2.7.7.38). Genes: kdsB (MOMA_06801, L2F5S6)
  3-deoxy-alpha-D-manno-oct-2-ulosonate + CTP = CMP-3-deoxy-beta-D-manno-octulosonate + diphosphate [RHEA:23448]

Pathway: CMP-3-deoxy-D-manno-octulosonate biosynthesis (nucleotide-sugar biosynthesis) in Moraxella macacae 0408225.
